Ornithine biosynthesis

Organism: Leersia perrieri
Source: Plant Reactome R-LPE-1119539; GO: L-ornithine biosynthetic process (GO:0006592)

Inferred computationally, by protein orthology, from the curated rice pathway; names of forms and residue numbers follow that pathway's proteins.

Parent pathway: Amino acid biosynthesis

Steps in order:

Reaction 1: L-Glu converts to NAcGlu
Reaction: L-Glu + Ac-CoA → NAcGlu + CoA-SH
Takes place in: plastid stroma
Catalysed by: LPERR03G19460, L-glutamate N-acetyltransferase activity, acting on acetyl-CoA as donor (EC 2.3.1.1)
Where:
  L-Glu = L-glutamate(1-)
  Ac-CoA = acetyl-CoA(4-)
  NAcGlu = N-acetyl-L-glutamic acid
  CoA-SH = coenzyme A(4-)
Next: step 2

Reaction 2: Conversion of NAcGlu to N-acetylglutamyl phosphate
Reaction: NAcGlu + ATP → N-acetylglutamyl-phosphate + ADP
Takes place in: plastid stroma
Catalysed by: Acetylglutamate kinase, acetylglutamate kinase activity (EC 2.7.2.8)
Where:
  N-acetylglutamyl-phosphate = N-acetyl-L-gamma-glutamyl phosphate
  Acetylglutamate kinase = any of LPERR02G21600, LPERR04G16960
Next: step 3

Reaction 3: Conversion of N-acetylglutamyl phosphate to N-acetyl-L-glutamate-5-semialdehyde
Reaction: N-acetylglutamyl-phosphate + NADPH → N-acetyl-L-glutamate 5-semialdehyde + NADP+ + Pi
Takes place in: plastid stroma
Catalysed by: N-acetyl-gamma-glutamyl-phosphate reductase, N-acetyl-gamma-glutamyl-phosphate reductase (NADP+) activity (EC 1.2.1.38)
Where:
  N-acetyl-L-glutamate 5-semialdehyde = 2-acetamido-5-oxopentanoic acid
  N-acetyl-gamma-glutamyl-phosphate reductase = any of LPERR10G10740, LPERR03G21660
Next: step 4

Reaction 4: Conversion of L-Glu to N-acetyl-L-ornithine
Reaction: L-Glu + N-acetyl-L-glutamate 5-semialdehyde → N-acetyl-L-ornithine + 2OG
Takes place in: plastid stroma
Catalysed by: LPERR05G01830, aspartate-semialdehyde dehydrogenase (NADP+) activity (EC 1.2.1.11)
Where:
  N-acetyl-L-ornithine = N(2)-acetyl-L-ornithine
  2OG = 2-oxoglutarate(2-)
Leads on, in another pathway, to: Synthesis of L-Ornithine catalyzed by acetyltransferase (in Arginine biosynthesis)

Members (6): LPERR02G21600, LPERR03G19460, LPERR03G21660, LPERR04G16960, LPERR05G01830, LPERR10G10740